Riboflavin metabolism - Candidatus Pelagibacter giovannonii
KEGG pathway peg00740
Organism: Candidatus Pelagibacter giovannonii (Prokaryotes > Bacteria > Alphaproteobacteria > Pelagibacter)
The steps and any description are KEGG's general ones. This genome's genes are matched to them by orthology.
Class: Metabolism > Metabolism of cofactors and vitamins

Riboflavin biosynthesis, plants and bacteria, GTP => riboflavin/FMN/FAD (module M00125, partly present):
1. GTP => 2,5-Diamino-6-(5-phospho-D-ribosylamino)pyrimidin-4(3H)-one. GTP + 4 H2O <=> Formate + 2,5-Diamino-6-(5-phospho-D-ribosylamino)pyrimidin-4(3H)-one + 2 Orthophosphate (R00425, EC 3.5.4.25). Catalysed by 3,4-dihydroxy 2-butanone 4-phosphate synthase / GTP cyclohydrolase II: ribB (E5R92_00820).
2. 2,5-Diamino-6-(5-phospho-D-ribosylamino)pyrimidin-4(3H)-one => 5-Amino-6-(5'-phosphoribosylamino)uracil. Reaction R03459. No gene is listed for this step.
3. 5-Amino-6-(5'-phosphoribosylamino)uracil => 5-Amino-6-(5'-phospho-D-ribitylamino)uracil. Reaction R03458. No gene is listed for this step.
4. 5-Amino-6-(5'-phospho-D-ribitylamino)uracil => 5-Amino-6-(1-D-ribitylamino)uracil. Reaction R07280. No gene is listed for this step.
5. New starting compound: D-Ribulose 5-phosphate => L-3,4-Dihydroxybutan-2-one 4-phosphate. D-Ribulose 5-phosphate <=> L-3,4-Dihydroxybutan-2-one 4-phosphate + Formate (R07281, EC 4.1.99.12). Catalysed by 3,4-dihydroxy 2-butanone 4-phosphate synthase / GTP cyclohydrolase II: ribB.
6. 5-Amino-6-(1-D-ribitylamino)uracil + L-3,4-Dihydroxybutan-2-one 4-phosphate => 6,7-Dimethyl-8-(D-ribityl)lumazine. 5-Amino-6-(1-D-ribitylamino)uracil + L-3,4-Dihydroxybutan-2-one 4-phosphate <=> 6,7-Dimethyl-8-(D-ribityl)lumazine + 2 H2O + Orthophosphate (R04457, EC 2.5.1.78). Catalysed by 6,7-dimethyl-8-ribityllumazine synthase: ribH (E5R92_00825).
7. 6,7-Dimethyl-8-(D-ribityl)lumazine => Riboflavin. 2 6,7-Dimethyl-8-(D-ribityl)lumazine <=> Riboflavin + 5-Amino-6-(1-D-ribitylamino)uracil (R00066, EC 2.5.1.9). Catalysed by riboflavin synthase: E5R92_00815.
8. Riboflavin => FMN. ATP + Riboflavin <=> ADP + FMN (R00549, EC 2.7.1.26). Catalysed by riboflavin kinase / FMN adenylyltransferase: ribF (E5R92_05515).
9. FMN => FAD. ATP + FMN <=> Diphosphate + FAD (R00161, EC 2.7.7.2). Catalysed by riboflavin kinase / FMN adenylyltransferase: ribF.
